Aromatic amino acid biosynthesis in Kineococcus radiotolerans SRS30216 ATCC BAA-149

Genome GCF_000017305.1 (Actinomycetota); 16 of 23 orthologous groups present.

- AroG2, 3-deoxy-D-arabino-heptulosonate 7-phosphate (DAHP) synthase (COG3200; EC 2.5.1.54): KRAD_RS17830 (WP_012087045.1, 466 aa)
- AroB, 3-dehydroquinate synthetase (COG0337; EC 4.2.3.4): KRAD_RS18975 (WP_012087276.1, 366 aa)
- AroQ, 3-dehydroquinate dehydratase (COG0757; EC 4.2.1.10): KRAD_RS06110 (WP_012084660.1, 146 aa)
- AroE, Shikimate 5-dehydrogenase (COG0169; EC 1.1.1.25): KRAD_RS16745 (WP_012086832.1, 271 aa), KRAD_RS18895 (WP_012087259.1, 286 aa)
- AroK, Shikimate kinase (COG0703; EC 2.7.1.71): KRAD_RS18970 (WP_012087275.1, 203 aa)
- AroA, 5-enolpyruvylshikimate-3-phosphate synthase (COG0128; EC 2.5.1.19): KRAD_RS05055 (WP_012084447.1, 449 aa)
- AroC, Chorismate synthase (COG0082; EC 4.2.3.5): KRAD_RS13275 (WP_041292085.1, 412 aa)
- AroH, Chorismate mutase AroH (COG4401; EC 5.4.99.5): KRAD_RS18415 (WP_041292202.1, 120 aa)
- PheA2, Prephenate dehydratase (COG0077; EC 4.2.1.51): KRAD_RS09945 (WP_012085442.1, 314 aa)
- TyrA, Prephenate dehydrogenase (COG0287; EC 1.3.1.12): KRAD_RS18420 (WP_012087167.1, 370 aa)
- TrpE, Anthranilate/para-aminobenzoate synthases component I (COG0147): KRAD_RS05105 (WP_049821417.1, 663 aa), KRAD_RS17015 (WP_083782107.1, 642 aa)
- PabA, Anthranilate/para-aminobenzoate synthase component II (glutamine amidotransferase) (COG0512): KRAD_RS05105 (WP_049821417.1, 663 aa), KRAD_RS17015 (WP_083782107.1, 642 aa)
- TrpD, Anthranilate phosphoribosyltransferase glycosyltransferase domain (COG0547; EC 2.4.2.18): KRAD_RS17750 (WP_012087029.1, 356 aa)
- TrpC, Indole-3-glycerol phosphate synthase (COG0134; EC 4.1.1.48): KRAD_RS19210 (WP_012087323.1, 274 aa)
- TrpA, Tryptophan synthase alpha chain (COG0159; EC 4.2.1.20): KRAD_RS19220 (WP_238985771.1, 279 aa)
- TrpB, Tryptophan synthase beta chain (COG0133; EC 4.2.1.20): KRAD_RS19215 (WP_012087324.1, 433 aa)
Not found in this genome: AroGA (COG2876), AroG1 (COG0722), AroD (COG0710), AroK2 (COG1685), PheA (COG1605), TrpF (COG0135), TrpB2 (COG1350)
